A KEGG organism pathway
Organism: Planococcus liqunii (Prokaryotes > Bacteria > Bacilli > Planococcus)
The steps and any description are KEGG's general ones. This genome's genes are matched to them by orthology.
Only part of this genome's gene assignments is listed here.

## Reactions
- L-Methionine => S-Adenosyl-L-methionine. Orthophosphate + Diphosphate + S-Adenosyl-L-methionine <=> ATP + L-Methionine + H2O (R00177, EC 2.5.1.6). Catalysed by S-adenosylmethionine synthetase: metK (QWY22_06740).
- 3-Dehydroshikimate => 3,5-Dehydroshikimate. 3-Dehydroshikimate + NADP+ <=> 3,5-Dehydroshikimate + NADPH + H+ (R12885, EC 1.1.1.25). Catalysed by shikimate dehydrogenase: aroE (QWY22_08115).

The pathway described above: Biosynthesis of various plant secondary metabolites - Planococcus liqunii
KEGG pathway pliq00999
Class: Metabolism > Biosynthesis of other secondary metabolites
